L-kynurenine degradation in Flavobacterium indicum GPTSA100-9 = DSM 17447

Class: Amino-acid degradation. Proteins placed by automatic annotation (unreviewed entries).

Sub-pathway: L-alanine and anthranilate from L-kynurenine
Step 1 of 1: kynureninase (EC 3.7.1.3). Genes: kynU (KQS_02970, H8XSK0)
  L-kynurenine + H2O = anthranilate + L-alanine + H(+) [RHEA:16813]
  3-hydroxy-L-kynurenine + H2O = 3-hydroxyanthranilate + L-alanine + H(+) [RHEA:25143]
